A KEGG organism pathway
Organism: Gordonia phthalatica (Prokaryotes > Bacteria > Actinomycetota > Gordonia)
Genes are placed on KEGG's reference pathway by orthology. The organism may not use every step.
Only part of this genome's gene assignments is listed here.

Reactions
Dimethylallyl diphosphate + Isopentenyl diphosphate <=> Diphosphate + Geranyl diphosphate (R01658, EC 2.5.1.1). Catalysed by geranylgeranyl diphosphate synthase, type I: ACH46_12560.
Geranyl diphosphate + Isopentenyl diphosphate <=> Diphosphate + trans,trans-Farnesyl diphosphate (R02003, EC 2.5.1.10). Catalysed by geranylgeranyl diphosphate synthase, type I: ACH46_12560.
trans,trans-Farnesyl diphosphate + Isopentenyl diphosphate <=> Diphosphate + Geranylgeranyl diphosphate (R02061, EC 2.5.1.29). Catalysed by geranylgeranyl diphosphate synthase, type I: ACH46_12560.

Name of this pathway: Biosynthesis of various other secondary metabolites - Gordonia phthalatica
KEGG pathway goq00997
Class: Metabolism > Biosynthesis of other secondary metabolites
